# Other glycan degradation - Polymorphobacter sp. PAMC 29334
KEGG pathway poq00511
Organism: Polymorphobacter sp. PAMC 29334 (Prokaryotes > Bacteria > Alphaproteobacteria > Polymorphobacter)
Derived from the reference map by orthology, which does not show that the pathway is active here.
Only part of this genome's gene assignments is listed here.
Class: Metabolism > Glycan biosynthesis and metabolism

## Genes
  KZX46_13775: family 20 glycosylhydrolase [K12373; EC 3.2.1.52]
